Organism: Rattus norvegicus (translated from human by orthology)
Modification: phosphorylation
Evidence: text mining, prediction, high-throughput screens or automatic expansion of pathway diagrams; not curated as such by hand; the effect may be indirect

Proteins and sites reported downstream:
- Cdkn1b: Ser10 [REACH, Sparser; PMID 14680481, 19648963, 21948550, 26244023]

Upstream protein: A0A8I5ZX99